Selenocompound metabolism - Ferroglobus placidus
KEGG pathway fpl00450
Organism: Ferroglobus placidus (Prokaryotes > Archaea > Methanobacteriota > Ferroglobus)
Genes are placed on KEGG's reference pathway by orthology. The organism may not use every step.
Class: Metabolism > Metabolism of other amino acids

[Reactions]
Selenate => Adenylyl selenate. ATP + Selenate <=> Diphosphate + Adenylyl selenate (R04929, EC 2.7.7.4). Catalysed by sulfate adenylyltransferase: Ferp_2216, Ferp_2432.
Selenohomocysteine => L-Selenomethionine. Selenohomocysteine + 5-Methyltetrahydropteroyltri-L-glutamate <=> L-Selenomethionine + Tetrahydropteroyltri-L-glutamate (R09365, EC 2.1.1.14). Catalysed by 5-methyltetrahydropteroyltriglutamate--homocysteine methyltransferase: Ferp_1730.
L-Selenomethionine => Selenomethionyl-tRNA(Met). ATP + L-Selenomethionine + tRNA(Met) <=> AMP + Diphosphate + Selenomethionyl-tRNA(Met) (R04773, EC 6.1.1.10). Catalysed by methionyl-tRNA synthetase: Ferp_2292.
Selenite => Hydrogen selenide. Hydrogen selenide + 3 NADP+ + 3 H2O <=> Selenite + 3 NADPH + 5 H+ (R03596, EC 1.8.1.9). Catalysed by thioredoxin reductase (NADPH): Ferp_2549.
Methylselenic acid => Methaneselenol. 2 NADPH + 2 H+ + Methylselenic acid <=> 2 NADP+ + 2 H2O + Methaneselenol (R09372, EC 1.8.1.9). Catalysed by thioredoxin reductase (NADPH): Ferp_2549.
